A KEGG organism pathway
Organism: Arachis hypogaea (peanut) (Eukaryotes > Plants > Eudicots > Pea family)
Genes are placed on KEGG's reference pathway by orthology. The organism may not use every step.

[Reaction sequence 1 (genes listed for only part of it)]
1. 1-Phosphatidyl-D-myo-inositol => (GlcNAc)1 (Ino-P)1. UDP-N-acetyl-D-glucosamine + 1-Phosphatidyl-D-myo-inositol <=> UDP + G00143 (R05916, EC 2.4.1.198). Catalysed by phosphatidylinositol N-acetylglucosaminyltransferase subunit A: 112703049, 112712659, 112717762, 112733460, 112765621, 112772688, 112791443; phosphatidylinositol N-acetylglucosaminyltransferase subunit H: 112747644, 112800252; phosphatidylinositol N-acetylglucosaminyltransferase subunit Q: 112755857.
2. (GlcNAc)1 (Ino-P)1 => (GlcN)1 (Ino-P)1. G00143 + H2O <=> G00144 + Acetate (R05917, EC 3.5.1.89). Catalysed by N-acetylglucosaminylphosphatidylinositol deacetylase: 112734570, 112792359.
3. (GlcN)1 (Ino-P)1 => (GlcN)1 (Ino(acyl)-P)1. Reaction R05918. No gene is listed for this step.
4. (GlcN)1 (Ino(acyl)-P)1 => (GlcN)1 (Ino(acyl)-P)1 (Man)1. Dolichyl phosphate D-mannose + G00145 <=> Dolichyl phosphate + G00146 (R05919, EC 2.4.1.-). Catalysed by GPI mannosyltransferase 1 subunit M: 112716953; GPI mannosyltransferase 1 subunit X: 112783147.
5. (GlcN)1 (Ino(acyl)-P)1 (Man)1 <=> (GlcN)1 (Ino(acyl)-P)1 (Man)2. G00146 + Dolichyl phosphate D-mannose <=> G13128 + Dolichyl phosphate (R12350, EC 2.4.1.-). Catalysed by GPI mannosyltransferase 2: 112741968.
6. (GlcN)1 (Ino(acyl)-P)1 (Man)2 <=> (GlcN)1 (Ino(acyl)-P)1 (Man)2 (EtN)1 (P)1. Reaction R12351. No gene is listed for this step.
7. (GlcN)1 (Ino(acyl)-P)1 (Man)2 (EtN)1 (P)1 => (GlcN)1 (Ino(acyl)-P)1 (Man)3 (EtN)1 (P)1. Dolichyl phosphate D-mannose + G00148 <=> Dolichyl phosphate + G00149 (R05922, EC 2.4.1.-). Catalysed by GPI mannosyltransferase 3: 112699067, 112723499.
8. (GlcN)1 (Ino(acyl)-P)1 (Man)3 (EtN)1 (P)1 => (GlcN)1 (Ino(acyl)-P)1 (Man)3 (EtN)2 (P)2. Phosphatidylethanolamine + G00149 <=> 1,2-Diacyl-sn-glycerol + G13044 (R08107, EC 2.7.-.-). Catalysed by GPI ethanolamine phosphate transferase 2/3 subunit F: 112700979; GPI ethanolamine phosphate transferase 3 subunit O: 112722722.
9. (GlcN)1 (Ino(acyl)-P)1 (Man)3 (EtN)2 (P)2 => (GlcN)1 (Ino(acyl)-P)1 (Man)3 (EtN)3 (P)3. Phosphatidylethanolamine + G13044 <=> 1,2-Diacyl-sn-glycerol + G13152 (R12702, EC 2.7.-.-). Catalysed by GPI ethanolamine phosphate transferase 2/3 subunit F: 112700979.

[Further reactions]
- C22971 => C22963. C22971 + H2O <=> C22963 + Ethanolamine phosphate (R13399, EC 3.1.-.-). Catalysed by ethanolamine phosphate phosphodiesterase: 112734787.
- (GlcN)1 (Ino(acyl)-P)1 (Man)4 (EtN)1 (P)1 + Phosphatidylethanolamine => (GlcN)1 (Ino(acyl)-P)1 (Man)4 (EtN)2 (P)2. Phosphatidylethanolamine + G00140 <=> 1,2-Diacyl-sn-glycerol + G00141 (R05923, EC 2.7.-.-). Catalysed by GPI ethanolamine phosphate transferase 2/3 subunit F: 112700979; GPI ethanolamine phosphate transferase 3 subunit O: 112722722.
- (GlcN)1 (Ino(acyl)-P)1 (Man)4 (EtN)2 (P)2 + Phosphatidylethanolamine => (GlcN)1 (Ino(acyl)-P)1 (Man)4 (EtN)3 (P)3. Phosphatidylethanolamine + G00141 <=> 1,2-Diacyl-sn-glycerol + G00151 (R05924, EC 2.7.-.-). Catalysed by GPI ethanolamine phosphate transferase 2/3 subunit F: 112700979.
- Cerotoyl-CoA + C22967 => C22968. C22967 + Cerotoyl-CoA <=> C22968 + CoA (R13397). Catalysed by membrane-bound O-acyltransferase GUP1_2: 112737778, 112789908.

[Other genes on the map]
- 112743707: uncharacterized protein isoform X1 [K05291]
- 112778483: uncharacterized protein [K05291]
- 112796804: uncharacterized protein [K05291]

Name of this pathway: Glycosylphosphatidylinositol (GPI)-anchor biosynthesis - Arachis hypogaea (peanut)
KEGG pathway ahf00563
Class: Metabolism > Glycan biosynthesis and metabolism
